A KEGG organism pathway
Organism: Macaca mulatta (rhesus monkey) (Eukaryotes > Animals > Mammals > Primates)
Genes are placed on KEGG's reference pathway by orthology. The organism may not use every step.

Interactions and regulation (reference wiring, genes placed by orthology)
* Key: -> activation, -| inhibition, => induced expression, =| repressed expression, --- binding, -+- dissociation, ..> indirect effect, -/- lost interaction, ... state change.
* CALML4 group (CALML4, CALM1, CALML6, CALML5, CALM2, CALM3, CALML3, 706351 [CALM], 717686 [CALM]) --- MYO3B/MYO3A
* MYO3B/MYO3A --- ACTB/ACTG1/705671 [ACTB_G1]
* GNAQ/GNG13 -> PLCB2 group (PLCB2, PLCB3, PLCB1, PLCB4)
* PLCB2 group -> Diacylglycerol; D-myo-Inositol 1,4,5-trisphosphate
* Diacylglycerol -> PRKCA
* PRKCA -> TRPC4 (phosphorylation)
* D-myo-Inositol 1,4,5-trisphosphate -> ITPR1
* Arachidonate -> TRPC4
* Calcium cation -> PRKCA
* Calcium cation --- CALML4 group
* Calcium cation ..> TRPC4

Genes
* GRK3 (714510): beta-adrenergic receptor kinase 2 isoform X1 [K00910; EC 2.7.11.15]
* GRK2 (721754): beta-adrenergic receptor kinase 1 [K00910; EC 2.7.11.15]
* CALML4 (693753): LOW QUALITY PROTEIN: calmodulin-like protein 4 [K02183]
* CALM1 (698552): calmodulin-1 isoform X1 [K02183]
* CALML6 (703514): calmodulin-like protein 6 isoform X1 [K02183]
* 706351: calmodulin-like [K02183]
* CALML5 (712159): calmodulin-like protein 5 [K02183]
* CALM2 (715270): calmodulin-2 [K02183]
* CALM3 (716584): calmodulin-3 isoform X1 [K02183]
* 717686: calmodulin [K02183]
* CALML3 (722513): calmodulin-like protein 3 [K02183]
* PRKCA (718412): protein kinase C alpha type [K02677; EC 2.7.11.13]
* CAMK2D (702504): calcium/calmodulin-dependent protein kinase type II subunit delta isoform X2 [K04515; EC 2.7.11.17]
* CAMK2G (705980): calcium/calmodulin-dependent protein kinase type II subunit gamma [K04515; EC 2.7.11.17]
* CAMK2B (706977): calcium/calmodulin-dependent protein kinase type II subunit beta isoform X11 [K04515; EC 2.7.11.17]
* CAMK2A (710540): calcium/calmodulin-dependent protein kinase type II subunit alpha isoform X1 [K04515; EC 2.7.11.17]
* GNG13 (722398): guanine nucleotide-binding protein G(I)/G(S)/G(O) subunit gamma-13 [K04547]
* GNAQ (705680): guanine nucleotide-binding protein G(q) subunit alpha [K04634]
* ITPR1 (703669): inositol 1,4,5-trisphosphate receptor type 1 isoform X1 [K04958]
* TRPC4 (695636): transient receptor potential cation channel subfamily C member 4 [K04967]
* ACTB (574285): actin, cytoplasmic 1 [K05692]
* 705671: actin, cytoplasmic 2-like [K05692]
* ACTG1 (713687): actin, cytoplasmic 2 [K05692]
* PLCB2 (701951): 1-phosphatidylinositol 4,5-bisphosphate phosphodiesterase beta-2 [K05858; EC 3.1.4.11]
* PLCB3 (717764): 1-phosphatidylinositol 4,5-bisphosphate phosphodiesterase beta-3 [K05858; EC 3.1.4.11]
* PLCB1 (718387): 1-phosphatidylinositol 4,5-bisphosphate phosphodiesterase beta-1 [K05858; EC 3.1.4.11]
* PLCB4 (718418): 1-phosphatidylinositol 4,5-bisphosphate phosphodiesterase beta-4 isoform X3 [K05858; EC 3.1.4.11]
* MYO3B (693391): myosin-IIIb isoform X1 [K08834; EC 2.7.11.1]
* MYO3A (707165): myosin-IIIa [K08834; EC 2.7.11.1]
* DAGLB (717799): sn1-specific diacylglycerol lipase beta isoform X1 [K13806; EC 3.1.1.116]
* DAGLA (722350): sn1-specific diacylglycerol lipase alpha [K13806; EC 3.1.1.116]
* PPEF1 (694108): serine/threonine-protein phosphatase with EF-hands 1 isoform X1 [K13807; EC 3.1.3.16]
* PPEF2 (701103): serine/threonine-protein phosphatase with EF-hands 2 [K13807; EC 3.1.3.16]

Name of this pathway: Phototransduction - fly - Macaca mulatta (rhesus monkey)
KEGG pathway mcc04745
Class: Organismal Systems > Sensory system

Phototransduction is the process that converts the signal of light (photons) into a change of membrane potential in photoreceptor cells. Drosophila visual signaling is initiated with the activation of rhodopsin by light. Rhodopsin is composed of a protein, opsin, covalently linked to a chromophore, 3-hydroxy-11-cis-retinal. Upon absorption of a light photon the chromophore is isomerized from the 11-cis to the all-trans configuration which induces a structural change that activates the opsin. This photoconversion activates heterotrimeric Gq protein via GTP-GDP exchange, releasing the G(alpha)q subunit. G(alpha)q activates PLC, generating InsP3 and DAG from PIP2. DAG may further release polyunsaturated fatty acids (PUFAs) via action of DAG lipase. This reaction leads to the opening of cation-selective channels (trp and trpl genes) and causes the depolarization of the photoreceptor cells. The transduction proteins rhodopsin, G(alpha)q, PLC, PKC, TRP, and TRPL are coordinated by a polymer of INAD scaffold proteins.
